Organism: Rattus norvegicus (translated from human by orthology)

Regulation collected from pathway and interaction resources:
- A0A0G2JSI8 regulates transcription of [this gene product] [HTRIdb; PMID 20610535]
- Binding partners, no direction known: A0A0G2K736 [HuRI, IntAct; PMID 23455924, 32296183]; A6IWV3 [HINT, HPRD, IntAct, SPIKE; PMID 33961781, 16189514, 17145710]; Nol4 [HINT, HuRI; PMID 33961781]

Target: Tex9
Identifier: A0A0G2K5Y3